Organism: Romboutsia maritimum. Proteins placed by automatic annotation (unreviewed entries).

Sub-pathway: UDP from UMP (UMPK route)
Step 1 of 1: UMP kinase (EC 2.7.4.22). Genes: pyrH (CHF27_006005, A0A371ITU2)
  UMP + ATP = UDP + ADP [RHEA:24400]

Pathway: CTP biosynthesis via de novo pathway (pyrimidine metabolism) in Romboutsia maritimum.
